Target: A6IRI2
Organism: Rattus norvegicus (translated from human by orthology)
Evidence: text mining, prediction, high-throughput screens or automatic expansion of pathway diagrams; not curated as such by hand
Identifier: A6IRI2

Text-mined or predicted regulation:
Transcription factors without a cited paper, each regulates transcription of A6IRI2: E2f4, Ets1, Tfap2c [PAZAR, DoRothEA confidence D]